# Lipoic acid metabolism - Tenacibaculum mesophilum
KEGG pathway tmp00785
Organism: Tenacibaculum mesophilum (Prokaryotes > Bacteria > Bacteroidota > Tenacibaculum)
Derived from the reference map by orthology, which does not show that the pathway is active here.
Only part of this genome's gene assignments is listed here.
Class: Metabolism > Metabolism of cofactors and vitamins

## Pyruvate oxidation, pyruvate => acetyl-CoA (module M00307, complete in this genome)
(1) Pyruvate + Thiamin diphosphate => 2-(alpha-Hydroxyethyl)thiamine diphosphate. Pyruvate + Thiamin diphosphate <=> 2-(alpha-Hydroxyethyl)thiamine diphosphate + CO2 (R00014, EC 1.2.4.1). Catalysed by pyruvate dehydrogenase E1 component subunit alpha: pdhA (F9Y86_02930); pyruvate dehydrogenase E1 component subunit beta: F9Y86_06010.
(2) 2-(alpha-Hydroxyethyl)thiamine diphosphate + Enzyme N6-(lipoyl)lysine <=> [Dihydrolipoyllysine-residue acetyltransferase] S-acetyldihydrolipoyllysine + Thiamin diphosphate (R03270, EC 1.2.4.1). Catalysed by pyruvate dehydrogenase E1 component subunit alpha: pdhA; pyruvate dehydrogenase E1 component subunit beta: F9Y86_06010.
(3) [Dihydrolipoyllysine-residue acetyltransferase] S-acetyldihydrolipoyllysine => Acetyl-CoA + Enzyme N6-(dihydrolipoyl)lysine. Acetyl-CoA + Enzyme N6-(dihydrolipoyl)lysine <=> CoA + [Dihydrolipoyllysine-residue acetyltransferase] S-acetyldihydrolipoyllysine (R02569, EC 2.3.1.12). Catalysed by pyruvate dehydrogenase E2 component (dihydrolipoyllysine-residue acetyltransferase): F9Y86_02935.
Alternative to steps 1-3: Pyruvate => Acetyl-CoA. Pyruvate + CoA + NAD+ <=> Acetyl-CoA + CO2 + NADH + H+ (R00209, EC 1.2.1.104). Catalysed by pyruvate dehydrogenase E1 component subunit alpha: pdhA; pyruvate dehydrogenase E1 component subunit beta: F9Y86_06010; dihydrolipoyl dehydrogenase: lpdA (F9Y86_10940), lpdA (F9Y86_13830); pyruvate dehydrogenase E2 component (dihydrolipoyllysine-residue acetyltransferase): F9Y86_02935.
(4) Enzyme N6-(dihydrolipoyl)lysine <=> Enzyme N6-(lipoyl)lysine. Enzyme N6-(dihydrolipoyl)lysine + NAD+ <=> Enzyme N6-(lipoyl)lysine + NADH + H+ (R07618, EC 1.8.1.4). Catalysed by dihydrolipoyl dehydrogenase: lpdA.

## Lipoic acid biosynthesis, plants and bacteria, octanoyl-ACP => dihydrolipoyl-E2/H (module M00881, complete in this genome)
(1) Octanoyl-[acp] => [Lipoyl-carrier protein E2]-N6-octanoyl-L-lysine. Octanoyl-[acp] + Lipoyl-carrier protein E2 <=> [Lipoyl-carrier protein E2]-N6-octanoyl-L-lysine + Acyl-carrier protein (R12427, EC 2.3.1.181). Catalysed by lipoyl(octanoyl) transferase: lipB (F9Y86_10490).
(2) [Lipoyl-carrier protein E2]-N6-octanoyl-L-lysine => Enzyme N6-(dihydrolipoyl)lysine. [Lipoyl-carrier protein E2]-N6-octanoyl-L-lysine + [Fe-S] cluster scaffold protein carrying a [4Fe-4S]2+ cluster + 2 S-Adenosyl-L-methionine + 2 Reduced [2Fe-2S] ferredoxin + 8 H+ <=> Enzyme N6-(dihydrolipoyl)lysine + [Fe-S] cluster scaffold protein + 2 Hydrogen sulfide + 4 Fe2+ + 2 L-Methionine + 2 5'-Deoxyadenosine + 2 Oxidized [2Fe-2S] ferredoxin (R12423, EC 2.8.1.8). Catalysed by lipoyl synthase: lipA (F9Y86_01520).
(3) From the substrate of step 1: Octanoyl-[acp] => [Glycine cleavage system H]-N6-octanoyl-L-lysine. Octanoyl-[acp] + Glycine cleavage system H <=> [Glycine cleavage system H]-N6-octanoyl-L-lysine + Acyl-carrier protein (R12428, EC 2.3.1.181). Catalysed by lipoyl(octanoyl) transferase: lipB.
(4) [Glycine cleavage system H]-N6-octanoyl-L-lysine => Dihydrolipoylprotein. [Glycine cleavage system H]-N6-octanoyl-L-lysine + [Fe-S] cluster scaffold protein carrying a [4Fe-4S]2+ cluster + 2 S-Adenosyl-L-methionine + 2 Reduced [2Fe-2S] ferredoxin + 8 H+ <=> Dihydrolipoylprotein + [Fe-S] cluster scaffold protein + 2 Hydrogen sulfide + 4 Fe2+ + 2 L-Methionine + 2 5'-Deoxyadenosine + 2 Oxidized [2Fe-2S] ferredoxin (R12424, EC 2.8.1.8). Catalysed by lipoyl synthase: lipA.

## Glycine cleavage system (module M00621, complete in this genome)
(1) Glycine + Lipoylprotein <=> [Protein]-S8-aminomethyldihydrolipoyllysine + CO2 (R03425, EC 1.4.4.2). Catalysed by glycine cleavage system P protein (glycine dehydrogenase): gcvP (F9Y86_12420).
(2) [Protein]-S8-aminomethyldihydrolipoyllysine + Tetrahydrofolate <=> Dihydrolipoylprotein + 5,10-Methylenetetrahydrofolate + Ammonia (R04125, EC 2.1.2.10). Catalysed by glycine cleavage system T protein (aminomethyltransferase): gcvT (F9Y86_15030).
(3) Dihydrolipoylprotein <=> Lipoylprotein. Dihydrolipoylprotein + NAD+ <=> Lipoylprotein + NADH + H+ (R03815, EC 1.8.1.4). Catalysed by dihydrolipoyl dehydrogenase: lpdA.
(4) From the substrate of step 2: Glycine + Tetrahydrofolate => Ammonia + 5,10-Methylenetetrahydrofolate. Glycine + Tetrahydrofolate + NAD+ <=> 5,10-Methylenetetrahydrofolate + Ammonia + CO2 + NADH + H+ (R01221, EC 1.4.1.27). Catalysed by glycine cleavage system P protein (glycine dehydrogenase): gcvP; dihydrolipoyl dehydrogenase: lpdA; glycine cleavage system T protein (aminomethyltransferase): gcvT; glycine cleavage system H protein: gcvH (F9Y86_08540).

## Further reactions
2-Oxoglutarate + Thiamin diphosphate => 3-Carboxy-1-hydroxypropyl-ThPP. 2-Oxoglutarate + Thiamin diphosphate <=> 3-Carboxy-1-hydroxypropyl-ThPP + CO2 (R00621, EC 1.2.4.2). Catalysed by 2-oxoglutarate dehydrogenase E1 component: F9Y86_09145.
3-Carboxy-1-hydroxypropyl-ThPP + Enzyme N6-(lipoyl)lysine <=> [Dihydrolipoyllysine-residue succinyltransferase] S-succinyldihydrolipoyllysine + Thiamin diphosphate (R03316, EC 1.2.4.2). Catalysed by 2-oxoglutarate dehydrogenase E1 component: F9Y86_09145.
[Dihydrolipoyllysine-residue succinyltransferase] S-glutaryldihydrolipoyllysine => Enzyme N6-(dihydrolipoyl)lysine + Glutaryl-CoA. Glutaryl-CoA + Enzyme N6-(dihydrolipoyl)lysine <=> CoA + [Dihydrolipoyllysine-residue succinyltransferase] S-glutaryldihydrolipoyllysine (R02571, EC 2.3.1.61). Catalysed by 2-oxoglutarate dehydrogenase E2 component (dihydrolipoamide succinyltransferase): F9Y86_02080, odhB (F9Y86_09150).
[Dihydrolipoyllysine-residue succinyltransferase] S-succinyldihydrolipoyllysine => Succinyl-CoA + Enzyme N6-(dihydrolipoyl)lysine. Succinyl-CoA + Enzyme N6-(dihydrolipoyl)lysine <=> CoA + [Dihydrolipoyllysine-residue succinyltransferase] S-succinyldihydrolipoyllysine (R02570, EC 2.3.1.61). Catalysed by 2-oxoglutarate dehydrogenase E2 component (dihydrolipoamide succinyltransferase): F9Y86_02080, odhB.

## Modules complete in this genome
Glycine cleavage system (M00621)
Pyruvate oxidation, pyruvate => acetyl-CoA (M00307)
Lipoic acid biosynthesis, plants and bacteria, octanoyl-ACP => dihydrolipoyl-E2/H (M00881)
